One subsystem of EMBL GEMs Hydrobacter penzbergensis DSM 25353, a genome-scale metabolic model of Hydrobacter penzbergensis DSM 25353: 11 reactions and 10 genes.
The model file names no subsystems; reactions are grouped by the subsystem or pathway that their identifiers have in BiGG, VMH, KEGG or MetaCyc, so a group may be only a fragment of its pathway.

reaction | equation | compartment | EC | gene rule | PMID
2-dehydro-3-deoxy-phosphogluconate aldolase | 2-Dehydro-3-deoxy-D-gluconate 6-phosphate -> Glyceraldehyde 3-phosphate + Pyruvate | cytosol | 4.1.2.55 | WP_092722267.1 | -
Transaldolase | Glyceraldehyde 3-phosphate + Sedoheptulose 7-phosphate <-> D-Erythrose 4-phosphate + D-Fructose 6-phosphate | cytosol | 2.2.1.2 | WP_092721604.1 | -
Sedoheptulose 1,7-bisphosphate D-glyceraldehyde-3-phosphate-lyase | Sedoheptulose 1,7-bisphosphate <-> Dihydroxyacetone phosphate + D-Erythrose 4-phosphate | cytosol | 4.1.2.13 | WP_092721344.1 | -
Transketolase | D-Erythrose 4-phosphate + D-Xylulose 5-phosphate <-> D-Fructose 6-phosphate + Glyceraldehyde 3-phosphate | cytosol | 2.2.1.1 | WP_092722193.1 and WP_092723311.1 | -
Transketolase | Alpha-D-Ribose 5-phosphate + D-Xylulose 5-phosphate <-> Glyceraldehyde 3-phosphate + Sedoheptulose 7-phosphate | cytosol | 2.2.1.1 | WP_092722193.1 and WP_092723311.1 | -
Phosphofructokinase (s7p) | ATP + Sedoheptulose 7-phosphate -> ADP + H+ + Sedoheptulose 1,7-bisphosphate | cytosol | 2.7.1.11 | WP_092725847.1 | -
Glucose 6-phosphate dehydrogenase | D-Glucose 6-phosphate + Nicotinamide adenine dinucleotide phosphate <-> 6-phospho-D-glucono-1,5-lactone + H+ + Nicotinamide adenine dinucleotide phosphate - reduced | cytosol | 1.1.1.49 | - | -
6-phosphogluconolactonase | 6-phospho-D-glucono-1,5-lactone + H2O -> 6-Phospho-D-gluconate + H+ | cytosol | 3.1.1.31 | WP_092726969.1 | -
Phosphogluconate dehydrogenase | 6-Phospho-D-gluconate + Nicotinamide adenine dinucleotide phosphate -> CO2 + Nicotinamide adenine dinucleotide phosphate - reduced + D-Ribulose 5-phosphate | cytosol | 1.1.1.44 | WP_092723521.1 | -
Ribulose 5-phosphate 3-epimerase | D-Ribulose 5-phosphate <-> D-Xylulose 5-phosphate | cytosol | 5.1.3.1 | WP_092721448.1 | -
Ribose-5-phosphate isomerase | Alpha-D-Ribose 5-phosphate <-> D-Ribulose 5-phosphate | cytosol | 5.3.1.6 | WP_092722964.1 | -

Genes: WP_092722267.1, WP_092721344.1, WP_092723521.1, WP_092725847.1, WP_092726969.1, WP_092721448.1, WP_092722964.1, WP_092721604.1, WP_092722193.1, WP_092723311.1

Subsystem: Pentose phosphate pathway